RNA biosynthesis > RNA polymerase II-dependent transcription > transcription co-activation > MEDIATOR complex > regulatory kinase module > component CDK8
Physcomitrium patens, MapMan bin assignment (MapMan store resource 542)

Identifier: 15.3.4.4.4.3
Parent bin: RNA biosynthesis > RNA polymerase II-dependent transcription > transcription co-activation > MEDIATOR complex > regulatory kinase module

Genes assigned to this bin (2):
- pp3c19_12350v3.1
- pp3c22_16110v3.1
